Organism: Mus musculus (translated from human by orthology)
Evidence: text mining, prediction, high-throughput screens or automatic expansion of pathway diagrams; not curated as such by hand

Text-mined or predicted regulation:
Cebpe (CCAAT/enhancer-binding protein epsilon) induces transcription of [this gene product] [GEREDB; PMID 11313242, 12515729]
Bcl3 (B-cell lymphoma 3 protein homolog) induces transcription of [this gene product] [GEREDB; PMID 19282837]
Cebpa (CCAAT/enhancer-binding protein alpha) induces transcription of [this gene product] [GEREDB, PAZAR, DoRothEA confidence D; PMID 12515729]
Cebpb (CCAAT/enhancer-binding protein beta) induces transcription of [this gene product] [GEREDB; PMID 20560977]
Hr induces transcription of [this gene product] [ExTRI; PMID 22466564]
Transcription factors without a cited paper, each regulates transcription of [this gene product]: Ctcf, E2f1, Egr1, Hnf4a, Prdm14, Spi1, Tfap2c [PAZAR, DoRothEA confidence D]

Target: Camp
Identifier: P51437
Protein name: Cathelicidin antimicrobial peptide